Organism: Citrus sinensis
Source: PlantRegMap
Method: promoter scan with the factor's binding motif, no further support

Genes with the motif in their promoter (329):
orange1.1g031493m.g, orange1.1g044850m.g, orange1.1g040570m.g, orange1.1g030092m.g, orange1.1g038781m.g, orange1.1g012738m.g, orange1.1g014178m.g, orange1.1g035486m.g, orange1.1g017950m.g, orange1.1g037320m.g, orange1.1g036074m.g, orange1.1g040296m.g, orange1.1g048100m.g, orange1.1g045246m.g, orange1.1g039104m.g, orange1.1g028187m.g, orange1.1g021662m.g, orange1.1g026067m.g, orange1.1g041556m.g, orange1.1g043632m.g, orange1.1g010748m.g, orange1.1g032551m.g, orange1.1g016655m.g, orange1.1g019062m.g, orange1.1g040434m.g,
orange1.1g037101m.g, orange1.1g014480m.g, orange1.1g048242m.g, orange1.1g035631m.g, orange1.1g000662m.g, orange1.1g008094m.g, orange1.1g010268m.g, orange1.1g042842m.g, orange1.1g040972m.g, orange1.1g048789m.g, orange1.1g037464m.g, orange1.1g015028m.g, orange1.1g013438m.g, orange1.1g045174m.g, orange1.1g019125m.g, orange1.1g002661m.g, orange1.1g017790m.g, orange1.1g038631m.g, orange1.1g011238m.g, orange1.1g031860m.g, orange1.1g009344m.g, orange1.1g036069m.g, orange1.1g046732m.g, orange1.1g046189m.g, orange1.1g019162m.g,
orange1.1g022301m.g, orange1.1g035805m.g, orange1.1g015381m.g, orange1.1g019321m.g, orange1.1g008936m.g, orange1.1g003965m.g, orange1.1g004440m.g, orange1.1g023618m.g, orange1.1g030468m.g, orange1.1g024139m.g, orange1.1g003622m.g, orange1.1g009234m.g, orange1.1g035152m.g, orange1.1g004238m.g, orange1.1g026906m.g, orange1.1g027448m.g, orange1.1g031379m.g, orange1.1g038418m.g, orange1.1g016657m.g, orange1.1g005440m.g, orange1.1g001349m.g, orange1.1g038771m.g, orange1.1g048330m.g, orange1.1g004315m.g, orange1.1g046304m.g,
orange1.1g025879m.g, orange1.1g028001m.g, orange1.1g021730m.g, orange1.1g037695m.g, orange1.1g011666m.g, orange1.1g025987m.g, orange1.1g014360m.g, orange1.1g000269m.g, orange1.1g028392m.g, orange1.1g016536m.g, orange1.1g036522m.g, orange1.1g008185m.g, orange1.1g039031m.g, orange1.1g044217m.g, orange1.1g036087m.g, orange1.1g036537m.g, orange1.1g029757m.g, orange1.1g017040m.g, orange1.1g037512m.g, orange1.1g014202m.g, orange1.1g007398m.g, orange1.1g039899m.g, orange1.1g036925m.g, orange1.1g024657m.g, orange1.1g020251m.g,
orange1.1g001835m.g, orange1.1g044691m.g, orange1.1g006319m.g, orange1.1g041631m.g, orange1.1g001380m.g, orange1.1g001156m.g, orange1.1g026311m.g, orange1.1g039849m.g, orange1.1g036948m.g, orange1.1g030911m.g, orange1.1g007852m.g, orange1.1g029669m.g, orange1.1g021220m.g, orange1.1g043331m.g, orange1.1g015364m.g, orange1.1g001604m.g, orange1.1g035966m.g, orange1.1g035686m.g, orange1.1g000792m.g, orange1.1g046386m.g, orange1.1g047150m.g, orange1.1g001706m.g, orange1.1g043929m.g, orange1.1g024869m.g, orange1.1g037432m.g,
orange1.1g003638m.g, orange1.1g037765m.g, orange1.1g039537m.g, orange1.1g044728m.g, orange1.1g041254m.g, orange1.1g016553m.g, orange1.1g019032m.g, orange1.1g001820m.g, orange1.1g035651m.g, orange1.1g026388m.g, orange1.1g018534m.g, orange1.1g001402m.g, orange1.1g012274m.g, orange1.1g042357m.g, orange1.1g008246m.g, orange1.1g033162m.g, orange1.1g047177m.g, orange1.1g005017m.g, orange1.1g014635m.g, orange1.1g035826m.g, orange1.1g015504m.g, orange1.1g035374m.g, orange1.1g034898m.g, orange1.1g005790m.g, orange1.1g046237m.g,
orange1.1g039680m.g, orange1.1g039425m.g, orange1.1g031636m.g, orange1.1g034858m.g, orange1.1g044336m.g, orange1.1g019619m.g, orange1.1g046801m.g, orange1.1g045643m.g, orange1.1g042038m.g, orange1.1g005662m.g, orange1.1g031260m.g, orange1.1g041072m.g, orange1.1g003787m.g, orange1.1g028450m.g, orange1.1g042059m.g, orange1.1g033244m.g, orange1.1g041174m.g, orange1.1g040871m.g, orange1.1g036708m.g, orange1.1g035983m.g, orange1.1g000346m.g, orange1.1g036307m.g, orange1.1g047850m.g, orange1.1g010045m.g, orange1.1g021834m.g,
orange1.1g020874m.g, orange1.1g035969m.g, orange1.1g037706m.g, orange1.1g018923m.g, orange1.1g031983m.g, orange1.1g042146m.g, orange1.1g041229m.g, orange1.1g042175m.g, orange1.1g007340m.g, orange1.1g043431m.g, orange1.1g038836m.g, orange1.1g040128m.g, orange1.1g043411m.g, orange1.1g037231m.g, orange1.1g036303m.g, orange1.1g038425m.g, orange1.1g037927m.g, orange1.1g044657m.g, orange1.1g041788m.g, orange1.1g036666m.g, orange1.1g040522m.g, orange1.1g023044m.g, orange1.1g034781m.g, orange1.1g004285m.g, orange1.1g027044m.g,
orange1.1g046322m.g, orange1.1g044845m.g, orange1.1g020421m.g, orange1.1g043861m.g, orange1.1g024795m.g, orange1.1g007861m.g, orange1.1g038725m.g, orange1.1g044503m.g, orange1.1g018785m.g, orange1.1g038216m.g, orange1.1g041669m.g, orange1.1g025166m.g, orange1.1g002931m.g, orange1.1g040456m.g, orange1.1g035488m.g, orange1.1g016811m.g, orange1.1g041355m.g, orange1.1g023602m.g, orange1.1g047572m.g, orange1.1g003511m.g, orange1.1g029437m.g, orange1.1g028572m.g, orange1.1g043725m.g, orange1.1g040763m.g, orange1.1g017747m.g,
orange1.1g040832m.g, orange1.1g007864m.g, orange1.1g014430m.g, orange1.1g036868m.g, orange1.1g006168m.g, orange1.1g031786m.g, orange1.1g038674m.g, orange1.1g019375m.g, orange1.1g003095m.g, orange1.1g038328m.g, orange1.1g001365m.g, orange1.1g045129m.g, orange1.1g009956m.g, orange1.1g023398m.g, orange1.1g047862m.g, orange1.1g040204m.g, orange1.1g035737m.g, orange1.1g016850m.g, orange1.1g047686m.g, orange1.1g020448m.g, orange1.1g042346m.g, orange1.1g046499m.g, orange1.1g034212m.g, orange1.1g044622m.g, orange1.1g017122m.g,
orange1.1g025018m.g, orange1.1g036523m.g, orange1.1g038640m.g, orange1.1g016487m.g, orange1.1g037530m.g, orange1.1g003631m.g, orange1.1g037209m.g, orange1.1g036366m.g, orange1.1g032693m.g, orange1.1g039865m.g, orange1.1g042361m.g, orange1.1g027000m.g, orange1.1g032647m.g, orange1.1g036719m.g, orange1.1g009508m.g, orange1.1g004645m.g, orange1.1g029860m.g, orange1.1g040623m.g, orange1.1g029101m.g, orange1.1g030462m.g, orange1.1g035984m.g, orange1.1g040825m.g, orange1.1g003555m.g, orange1.1g015696m.g, orange1.1g003191m.g,
orange1.1g019376m.g, orange1.1g023470m.g, orange1.1g026974m.g, orange1.1g026001m.g, orange1.1g016175m.g, orange1.1g046337m.g, orange1.1g043089m.g, orange1.1g047476m.g, orange1.1g025413m.g, orange1.1g009229m.g, orange1.1g005843m.g, orange1.1g035314m.g, orange1.1g035420m.g, orange1.1g034923m.g, orange1.1g025620m.g, orange1.1g005422m.g, orange1.1g040988m.g, orange1.1g012506m.g, orange1.1g011853m.g, orange1.1g007248m.g, orange1.1g027066m.g, orange1.1g001666m.g, orange1.1g002249m.g, orange1.1g009470m.g, orange1.1g010981m.g,
orange1.1g027822m.g, orange1.1g038048m.g, orange1.1g037297m.g, orange1.1g003953m.g, orange1.1g010057m.g, orange1.1g037748m.g, orange1.1g039594m.g, orange1.1g048247m.g, orange1.1g045689m.g, orange1.1g024541m.g, orange1.1g008060m.g, orange1.1g026111m.g, orange1.1g009091m.g, orange1.1g038887m.g, orange1.1g009475m.g, orange1.1g044375m.g, orange1.1g001700m.g, orange1.1g037346m.g, orange1.1g005758m.g, orange1.1g045134m.g, orange1.1g044730m.g, orange1.1g010434m.g, orange1.1g047089m.g, orange1.1g045334m.g, orange1.1g046547m.g,
orange1.1g048284m.g, orange1.1g046054m.g, orange1.1g035012m.g, orange1.1g031666m.g

Regulon: orange1.1g048771m.g targets
